A KEGG organism pathway
Organism: Mirounga leonina (Southern elephant seal) (Eukaryotes > Animals > Mammals > Carnivora)
Derived from the reference map by orthology, which does not show that the pathway is active here.

Interactions and regulation (reference wiring, genes placed by orthology)
- Key: -> activation, -| inhibition, => induced expression, =| repressed expression, --- binding, -+- dissociation, ..> indirect effect, -/- lost interaction, ... state change.
- the complex of TRDN + ASPH + RYR2 --- CASQ2
- Calcium cation --- TNNC1
- TNNC1 --- TNNI3; TNNT2
- TNNI3 --- TNNT2
- TNNI3 -+- ACTC1
- TNNT2 --- TPM2 group (TPM2, TPM3, TPM4, 118004404 [TPM3])
- TPM2 group --- ACTC1
- ACTC1 --- MYL2 group (MYL2, MYL3, MYL4, 118003495 [MYH6_7])
- Calcium cation -+- TNNC1
- TNNI3 --- ACTC1
- TNNT2 --- TNNC1
- ACTC1 -+- MYL2 group

Genes
- CACNG7 (117997873): voltage-dependent calcium channel gamma-7 subunit [K04872]
- CACNG6 (117997876): voltage-dependent calcium channel gamma-6 subunit isoform X1 [K04871]
- TNNI3 (117997899): troponin I, cardiac muscle [K12044]
- 117997912: cytochrome c oxidase subunit 6b [K02267]
- ATP1A3 (117997950): sodium/potassium-transporting ATPase subunit alpha-3 [K01539; EC 7.2.2.13]
- CACNG8 (117997994): voltage-dependent calcium channel gamma-8 subunit [K04873]
- SLC8A2 (117998202): sodium/calcium exchanger 2 isoform X1 [K05849]
- 117998506: cytochrome c oxidase subunit 8 [K02273]
- CACNG2 (117998511): voltage-dependent calcium channel gamma-2 subunit [K04867]
- 117998533: cytochrome c oxidase subunit 7c [K02272]
- CACNG3 (117999107): voltage-dependent calcium channel gamma-3 subunit [K04868]
- 117999153: cytochrome b-c1 complex subunit 2, mitochondrial [K00415]
- 117999554: cytochrome c oxidase subunit 6a [K02266]
- ATP2A1 (117999657): sarcoplasmic/endoplasmic reticulum calcium ATPase 1 isoform X1 [K05853; EC 7.2.2.10]
- ATP1B2 (118000178): sodium/potassium-transporting ATPase subunit beta-2 isoform X1 [K01540]
- ATP1A1 (118000481): sodium/potassium-transporting ATPase subunit alpha-1 isoform X1 [K01539; EC 7.2.2.13]
- CASQ2 (118000486): calsequestrin-2 [K23445]
- TRDN (118000678): triadin [K23449]
- 118001264: cytochrome c oxidase subunit 6b [K02267]
- 118001468: cytochrome c oxidase subunit 7a [K02270]
- 118001502: cytochrome c oxidase subunit 4 [K02263]
- SLC8A3 (118002666): sodium/calcium exchanger 3 isoform X1 [K05849]
- 118002938: cytochrome c oxidase subunit 6a [K02266]
- 118003004: LOW QUALITY PROTEIN: sodium/potassium-transporting ATPase subunit beta-3-like [K01540]
- 118003073: cytochrome c oxidase subunit 6b [K02267]
- 118003100: cytochrome c oxidase subunit 5a [K02264]
- ACTC1 (118003185): actin, alpha cardiac muscle 1 [K12314]
- 118003495: myosin-7-like [K17751]
- 118004404: tropomyosin alpha-3 chain-like [K09290]
- ATP1B3 (118004626): sodium/potassium-transporting ATPase subunit beta-3 [K01540]
- CACNA2D2 (118004992): voltage-dependent calcium channel subunit alpha-2/delta-2 isoform X1 [K04859]
- 118005048: cytochrome b-c1 complex subunit 1, mitochondrial isoform X1 [K00414]
- MYL3 (118005172): myosin light chain 3 [K12749]
- 118005417: cytochrome c oxidase subunit 6c [K02268]
- CACNA2D3 (118005742): voltage-dependent calcium channel subunit alpha-2/delta-3 [K04860]
- TNNC1 (118005799): troponin C, slow skeletal and cardiac muscles [K05865]
- 118006000: ubiquinol-cytochrome c reductase subunit 10 [K00420]
- TPM4 (118006002): tropomyosin alpha-4 chain isoform X1 [K10375]
- CACNA1D (118006050): voltage-dependent L-type calcium channel subunit alpha-1D isoform X1 [K04851]
- SLC8A1 (118007805): sodium/calcium exchanger 1 isoform X1 [K05849]
- COX7A2L (118007814): cytochrome c oxidase subunit 7a [K02270]
- 118008215: cytochrome c oxidase subunit 5b [K02265]
- 118008635: cytochrome c oxidase subunit 7a [K02270]
- CACNB3 (118008900): voltage-dependent L-type calcium channel subunit beta-3 isoform X1 [K04864]
- 118008962: ubiquinol-cytochrome c reductase subunit 7 [K00417]
- CACNA1F (118008972): voltage-dependent L-type calcium channel subunit alpha-1F isoform X1 [K04853]
- 118009132: ubiquinol-cytochrome c reductase subunit 7 [K00417]
- SLC9A7 (118009546): sodium/hydrogen exchanger 7 isoform X1 [K12041]
- 118009813: cytochrome c oxidase subunit 5b [K02265]
- 118009891: cytochrome c oxidase subunit 7c [K02272]
- 118010248: cytochrome c oxidase subunit 7b [K02271]
- 118010255: cytochrome c oxidase subunit 8 [K02273]
- 118011354: cytochrome c oxidase subunit 4 [K02263]
- 118012351: cytochrome c oxidase subunit 6b [K02267]
- CACNB4 (118012447): voltage-dependent L-type calcium channel subunit beta-4 [K04865]
- ATP1B4 (118012453): protein ATP1B4 isoform X1 [K01540]
- RYR2 (118012943): ryanodine receptor 2 [K04962]
- 118013136: cytochrome c oxidase subunit 7c [K02272]
- FXYD2 (118013274): sodium/potassium-transporting ATPase subunit gamma isoform X1 [K01538]
- SLC9A6 (118013314): sodium/hydrogen exchanger 6 isoform X1 [K12041]
- TPM3 (118013841): tropomyosin alpha-3 chain isoform X1 [K09290]
- ATP1A2 (118013976): sodium/potassium-transporting ATPase subunit alpha-2 [K01539; EC 7.2.2.13]
- 118013977: sodium/potassium-transporting ATPase subunit alpha [K01539; EC 7.2.2.13]
- TNNT2 (118014217): troponin T, cardiac muscle isoform X1 [K12045]
- CACNA1S (118014221): voltage-dependent L-type calcium channel subunit alpha-1S isoform X1 [K04857]
- 118014377: cytochrome c oxidase subunit 7c [K02272]
- ATP1B1 (118014510): sodium/potassium-transporting ATPase subunit beta-1 [K01540]
- 118014721: ubiquinol-cytochrome c reductase subunit 7 [K00417]
- ASPH (118014859): aspartyl/asparaginyl beta-hydroxylase isoform X1 [K00476; EC 1.14.11.16]
- 118015043: ubiquinol-cytochrome c reductase subunit 7 [K00417]
- 118015299: ubiquinol-cytochrome c reductase cytochrome c1 subunit [K00413]
- 118015405: cytochrome c oxidase subunit 7b [K02271]
- 118015981: cytochrome c oxidase subunit 8 [K02273]
- 118016628: ubiquinol-cytochrome c reductase subunit 8 [K00418]
- 118016969: cytochrome c oxidase subunit 7c [K02272]
- TPM2 (118017970): tropomyosin beta chain isoform X1 [K10374]
- ATP2A2 (118018451): sarcoplasmic/endoplasmic reticulum calcium ATPase 2 isoform X1 [K05853; EC 7.2.2.10]
- MYL2 (118018471): myosin regulatory light chain 2, ventricular/cardiac muscle isoform isoform X1 [K10351]
- 118018546: cytochrome c oxidase subunit 6a [K02266]
- 118018636: ubiquinol-cytochrome c reductase subunit 9 [K00419]
- 118019464: ubiquinol-cytochrome c reductase subunit 6 [K00416]
- SLC9A1 (118019822): sodium/hydrogen exchanger 1 [K05742]
- CACNA2D1 (118020687): voltage-dependent calcium channel subunit alpha-2/delta-1 isoform X1 [K04858]
- CACNB2 (118021523): voltage-dependent L-type calcium channel subunit beta-2 isoform X1 [K04863]
- 118022759: ubiquinol-cytochrome c reductase iron-sulfur subunit [K00411; EC 7.1.1.8]
- 118022877: cytochrome c oxidase subunit 6b [K02267]
- 118022879: cytochrome c oxidase subunit 7a [K02270]
- 118023493: cytochrome c oxidase subunit 4 [K02263]
- 118023545: cytochrome c oxidase subunit 8 [K02273]
- CACNG4 (118024349): voltage-dependent calcium channel gamma-4 subunit [K04869]
- CACNG1 (118024350): voltage-dependent calcium channel gamma-1 subunit [K04866]
- CACNG5 (118024455): voltage-dependent calcium channel gamma-5 subunit [K04870]
- CACNB1 (118024835): voltage-dependent L-type calcium channel subunit beta-1 isoform X1 [K04862]
- 118025026: cytochrome c oxidase subunit 6c [K02268]
- ATP2A3 (118025163): sarcoplasmic/endoplasmic reticulum calcium ATPase 3 isoform X1 [K05853; EC 7.2.2.10]
- CACNA2D4 (118025806): voltage-dependent calcium channel subunit alpha-2/delta-4 [K04861]
- CACNA1C (118025809): voltage-dependent L-type calcium channel subunit alpha-1C isoform X1 [K04850]
- 118025936: cytochrome c oxidase subunit 8 [K02273]
- 118026049: cytochrome c oxidase subunit 7b [K02271]
- MYL4 (118027183): myosin light chain 4 [K12750]
- COX1 (4355866): cytochrome c oxidase subunit I [K02256; EC 7.1.1.9]
- COX2 (4355867): cytochrome c oxidase subunit II [K02261]
- COX3 (4355868): cytochrome c oxidase subunit III [K02262]
- CYTB (4355869): cytochrome b [K00412]

Compounds on the reference map, across all species
Calcium cation; H+; Potassium cation; Sodium cation

This pathway is Cardiac muscle contraction - Mirounga leonina (Southern elephant seal).
KEGG pathway mlx04260
Class: Organismal Systems > Circulatory system

Contraction of the heart is a complex process initiated by the electrical excitation of cardiac myocytes (excitation-contraction coupling, ECC). In cardiac myocytes, Ca2+ influx induced by activation of voltage-dependent L-type Ca channels (DHP receptors) upon membrane depolarization triggers the release of Ca2+ via Ca2+ release channels (ryanodine receptors) of sarcoplasmic reticulum (SR) through a Ca2+ -induced Ca release (CICR) mechanism. Ca2+ ions released via the CICR mechanism diffuse through the cytosolic space to contractile proteins to bind to troponinC resulting in the release of inhibition induced by troponinI. The Ca2+ binding to troponinC thereby triggers the sliding of thin and thick filaments, that is, the activation of a crossbridge and subsequent cardiac force development and/or cell shortening. Recovery occurs as Ca2+ is pumped out of the cell by the Na+/Ca2+ exchanger (NCX) or is returned to the sarcoplasmic reticulum (SR) by sarco(endo)plasmic Ca2+ -ATPase (SERCA) pumps on the non-junctional region of the SR.

Related pathways
- Calcium signaling pathway
